Pathway: Sulfur relay system - Thalassovita mediterranea
KEGG pathway tmd04122
Organism: Thalassovita mediterranea (Prokaryotes > Bacteria > Alphaproteobacteria > Thalassovita)
The steps and any description are KEGG's general ones. This genome's genes are matched to them by orthology.
Class: Genetic Information Processing > Folding, sorting and degradation

Ubiquitin and ubiquitin-like proteins (Ubls) are signalling messengers that control many cellular functions, such as cell proliferation, apoptosis, and DNA repair. It is suggested that Ub-protein modification evolved from prokaryotic sulfurtransfer systems. Molybdenum cofactor (Moco) and thiamin are sulfur-containing cofactors whose biosynthesis includes a key sulfur transfer step that uses unique sulfur carrier proteins, MoaD and ThiS. Ubiquitin, MoaD, and ThiS are all structurally related proteins whose C-termini are activated through adenylation by homologous E1-like enzymes. s2T biosynthesis may share similar chemistry with Moco and thiamin synthesis. In Saccharomyces cerevisiae, Urm1 and Uba4 function as part of a ubl protein conjugation system, though they have sequence homology to bacterial sulfur-transfer enzymes and the ability to function in sulfur transfer.

Interactions and regulation (reference wiring, genes placed by orthology):
* KUV46_13310 [iscS] activates KUV46_13105 [TST].
* moaD binds KUV46_07900 [moeB].
* moaD activates KUV46_03365 [MOCS2B].
* KUV46_13310 [iscS] activates KUV46_07900 [moeB].

Genes:
* KUV46_13310: cysteine desulfurase [K04487; EC 2.8.1.7]
* KUV46_13105: sulfurtransferase [K01011; EC 2.8.1.1, 2.8.1.2]
* mnmA (KUV46_09935): tRNA 2-thiouridine(34) synthase MnmA [K00566; EC 2.8.1.13]
* KUV46_03365: molybdenum cofactor biosynthesis protein MoaE [K03635; EC 2.8.1.12]
* moaA (KUV46_03355): GTP 3',8-cyclase MoaA [K03639; EC 4.1.99.22]
* moaD (KUV46_03360): molybdopterin converting factor subunit 1 [K03636]
* KUV46_07900: HesA/MoeB/ThiF family protein [K21029; EC 2.7.7.80]
* moaC (KUV46_03375): cyclic pyranopterin monophosphate synthase MoaC [K03637; EC 4.6.1.17]
* moaB (KUV46_03370): molybdenum cofactor biosynthesis protein B [K03638; EC 2.7.7.75]
* thiS (KUV46_14415): sulfur carrier protein ThiS [K03154]
